# Vesicle trafficking > post-Golgi trafficking > vesicle tethering > TRAPP-III-complex-specific components

Organism: Durio zibethinus
Source: MapMan bin assignment (PLAZA 5.0)

Vesicle trafficking > post-Golgi trafficking > vesicle tethering > TRAPP-III-complex-specific components > component TRAPPC8/TRS85 (2):
Duzib093G0100 Duzib128G0297

Vesicle trafficking > post-Golgi trafficking > vesicle tethering > TRAPP-III-complex-specific components > component TRAPPC11 (1):
- Duzib147G1500

Vesicle trafficking > post-Golgi trafficking > vesicle tethering > TRAPP-III-complex-specific components > component TRAPPC12 (2):
Duzib147G0857, Duzib264G0874

Identifier: 22.3.4.7
Parent bin: Vesicle trafficking > post-Golgi trafficking > vesicle tethering
Child terms with annotated genes: Vesicle trafficking > post-Golgi trafficking > vesicle tethering > TRAPP-III-complex-specific components > component TRAPPC8/TRS85 (2); Vesicle trafficking > post-Golgi trafficking > vesicle tethering > TRAPP-III-complex-specific components > component TRAPPC11 (1); Vesicle trafficking > post-Golgi trafficking > vesicle tethering > TRAPP-III-complex-specific components > component TRAPPC12 (2)
